Organism: Basidiobolus meristosporus CBS 931.73. Proteins placed by automatic annotation (unreviewed entries).

Member. Genes: K493DRAFT_261272 (A0A1Y1Y9D9), K493DRAFT_314377 (A0A1Y1YFJ0), K493DRAFT_323797 (A0A1Y1YPN2)
  ATP + H2O = ADP + phosphate + H(+) [RHEA:13065]
Other members. Genes: MEF1 (K493DRAFT_207808, A0A1Y1YXP1)

Pathway: polypeptide chain elongation (protein biosynthesis) in Basidiobolus meristosporus CBS 931.73.
